# Manes.02G224400 targets

Organism: Manihot esculenta
Source: PlantRegMap
Method: promoter scan with the factor's binding motif, no further support

Genes with the motif in their promoter (183):
Manes.07G001900, Manes.06G015100, Manes.04G096600, Manes.07G083100, Manes.11G153600, Manes.13G009600, Manes.05G107300, Manes.10G139200, Manes.11G149800, Manes.01G062300, Manes.12G128500, Manes.03G115500, Manes.04G106500, Manes.10G022800, Manes.06G114200, Manes.03G192800, Manes.01G036300, Manes.05G173600, Manes.10G038200, Manes.16G076100, Manes.07G021200, Manes.01G115500, Manes.02G143000, Manes.14G139900, Manes.11G104700,
Manes.08G118200, Manes.12G038800, Manes.17G056300, Manes.06G006200, Manes.09G146000, Manes.02G084800, Manes.02G118000, Manes.S002800, Manes.03G139500, Manes.14G029400, Manes.09G120500, Manes.03G036100, Manes.12G038100, Manes.09G118100, Manes.11G009500, Manes.06G151900, Manes.17G032900, Manes.10G124900, Manes.01G206600, Manes.08G171900, Manes.05G069300, Manes.16G099300, Manes.14G098100, Manes.01G179600, Manes.02G215000,
Manes.18G141500, Manes.08G002200, Manes.02G067700, Manes.12G044000, Manes.03G095400, Manes.10G055700, Manes.01G213300, Manes.04G165000, Manes.10G094800, Manes.03G204800, Manes.01G127800, Manes.S061200, Manes.07G020900, Manes.14G076200, Manes.05G055100, Manes.05G017400, Manes.08G154700, Manes.04G039600, Manes.08G142400, Manes.17G004500, Manes.02G195300, Manes.15G145200, Manes.10G125000, Manes.09G048800, Manes.18G110600,
Manes.03G048100, Manes.18G068200, Manes.10G120900, Manes.16G074500, Manes.02G146500, Manes.03G204500, Manes.03G003500, Manes.08G069700, Manes.01G212600, Manes.04G164900, Manes.13G134000, Manes.13G130600, Manes.05G112500, Manes.13G043400, Manes.03G191000, Manes.11G131300, Manes.09G167400, Manes.03G164000, Manes.02G089600, Manes.12G118000, Manes.14G045200, Manes.12G132000, Manes.10G050400, Manes.04G113000, Manes.03G135300,
Manes.02G100300, Manes.03G077700, Manes.09G027100, Manes.09G111800, Manes.05G129400, Manes.01G066800, Manes.03G164400, Manes.06G009400, Manes.05G154400, Manes.14G007900, Manes.11G164100, Manes.01G159400, Manes.04G129700, Manes.S058700, Manes.03G021200, Manes.09G093200, Manes.17G083300, Manes.11G022500, Manes.08G144000, Manes.16G049600, Manes.13G145600, Manes.13G094000, Manes.13G143100, Manes.08G021300, Manes.09G172200,
Manes.15G103900, Manes.01G230600, Manes.04G147500, Manes.06G146400, Manes.06G042300, Manes.10G120800, Manes.18G110300, Manes.08G007000, Manes.12G104200, Manes.15G184700, Manes.04G156500, Manes.03G134200, Manes.03G127400, Manes.04G119400, Manes.02G115300, Manes.07G101500, Manes.06G154100, Manes.02G170200, Manes.14G091900, Manes.12G119700, Manes.14G048900, Manes.04G001100, Manes.10G120700, Manes.05G174700, Manes.10G121400,
Manes.12G033100, Manes.09G043100, Manes.09G001800, Manes.03G198100, Manes.14G031400, Manes.10G124800, Manes.09G182200, Manes.03G208200, Manes.15G142900, Manes.01G226200, Manes.08G014100, Manes.05G139900, Manes.02G065500, Manes.16G007800, Manes.09G061600, Manes.04G145700, Manes.01G194700, Manes.08G173700, Manes.13G108200, Manes.05G060100, Manes.01G129600, Manes.12G146300, Manes.09G171700, Manes.02G070400, Manes.14G134600,
Manes.02G013400, Manes.07G045200, Manes.02G109400, Manes.12G081300, Manes.01G209800, Manes.01G110800, Manes.02G176700, Manes.06G046800
